D-gluconate degradation in Neolentinus lepideus HHB14362 ss-1

Class: Carbohydrate acid metabolism. Proteins placed by automatic annotation (unreviewed entries).

Member: gluconokinase (EC 2.7.1.12). Genes: NEOLEDRAFT_1154170 (A0A165V4I4)
  D-gluconate + ATP = 6-phospho-D-gluconate + ADP + H(+) [RHEA:19433]
